# Protein biosynthesis > organelle machinery > translation elongation > elongation factor (EF-G)

Organism: Brachypodium distachyon
Source: MapMan bin assignment (PLAZA 5.0)

Genes assigned to this bin (2):
- LOC100820968 (elongation factor G-2, chloroplastic)
- LOC100826834 (elongation factor G, mitochondrial)

Identifier: 17.7.4.3
Parent bin: Protein biosynthesis > organelle machinery > translation elongation
